A KEGG organism pathway
Organism: Pseudomonas tritici (Prokaryotes > Bacteria > other Gammaproteobacteria > Pseudomonas)
The steps and any description are KEGG's general ones. This genome's genes are matched to them by orthology.

[Genes]
* fliE (HU722_0020875): flagellar hook-basal body complex protein FliE [K02408]
* fliF (HU722_0020870): flagellar M-ring protein FliF [K02409]
* fliG (HU722_0020865): flagellar motor switch protein FliG [K02410]
* fliH (HU722_0020860): flagellar assembly protein FliH [K02411]
* fliI (HU722_0020855): flagellar protein export ATPase FliI [K02412; EC 7.4.2.8]
* fliJ (HU722_0020850): flagella biosynthesis chaperone FliJ [K02413]
* HU722_0020830: flagellar hook-length control protein FliK [K02414]
* fliL (HU722_0020825): flagellar basal body-associated protein FliL [K02415]
* fliL (HU722_0028415): flagellar basal body-associated protein FliL [K02415]
* fliM (HU722_0020820): flagellar motor switch protein FliM [K02416]
* fliN (HU722_0020815): flagellar motor switch protein FliN [K02417]
* HU722_0021710: FliM/FliN family flagellar motor switch protein [K02417]
* fliO (HU722_0020810): flagellar biosynthetic protein FliO [K02418]
* fliP (HU722_0020805): flagellar type III secretion system pore protein FliP [K02419]
* fliQ (HU722_0020800): flagellar biosynthesis protein FliQ [K02420]
* fliR (HU722_0020795): flagellar type III secretion system protein FliR [K02421]
* flhA (HU722_0020775): flagellar biosynthesis protein FlhA [K02400]
* flhB (HU722_0020790): flagellar biosynthesis protein FlhB [K02401]
* flgA (HU722_0022590): flagellar basal body P-ring formation protein FlgA [K02386]
* flgB (HU722_0022575): flagellar basal body rod protein FlgB [K02387]
* flgC (HU722_0022570): flagellar basal body rod protein FlgC [K02388]
* flgD (HU722_0022565): flagellar hook assembly protein FlgD [K02389]
* flgE (HU722_0022560): flagellar hook protein FlgE [K02390]
* HU722_0020955: flagellar basal body rod protein FlgF [K02391]
* flgG (HU722_0020950): flagellar basal-body rod protein FlgG [K02392]
* flgH (HU722_0020945): flagellar basal body L-ring protein FlgH [K02393]
* HU722_0020940: flagellar basal body P-ring protein FlgI [K02394]
* flgJ (HU722_0020935): flagellar assembly peptidoglycan hydrolase FlgJ [K02395]
* flgK (HU722_0020930): flagellar hook-associated protein FlgK [K02396]
* HU722_0020925: flagellar hook-associated protein 3 [K02397]
* HU722_0006935: OmpA family protein [K21218]
* HU722_0020915: flagellin [K02406]
* fliD (HU722_0020905): flagellar filament capping protein FliD [K02407]
* fliS (HU722_0020900): flagellar export chaperone FliS [K02422]
* HU722_0020895: flagellar protein FliT [K02423]
* HU722_0020735: flagellar motor protein [K02556]
* motA (HU722_0003455): flagellar motor stator protein MotA [K02556]
* motD (HU722_0020730): flagellar motor protein MotD [K02557]
* motB (HU722_0003460): flagellar motor protein MotB [K02557]
* flgM (HU722_0022595): flagellar biosynthesis anti-sigma factor FlgM [K02398]
* HU722_0022600: flagellar protein FlgN [K02399]
* HU722_0028140: transporter substrate-binding domain-containing protein [K02424]
* tcyJ (HU722_0002190): cystine ABC transporter substrate-binding protein [K02424]
* rpoD (HU722_0026975): RNA polymerase sigma factor RpoD [K03086]
* HU722_0020890: sigma-54 dependent transcriptional regulator [K10941]
* HU722_0005635: RNA polymerase factor sigma-54 [K03092]
* HU722_0020880: sigma-54 dependent transcriptional regulator [K10943]
* HU722_0020760: RNA polymerase sigma factor FliA [K02405]

The pathway described above: Flagellar assembly - Pseudomonas tritici
KEGG pathway ptrt02040
Class: Cellular Processes > Cell motility
